Regulon: Kalax.0373s0029 targets
Species: Kalanchoe marnieriana
Database: PlantRegMap
Method: promoter scan with the factor's binding motif, no further support

Genes with the motif in their promoter (747):
Kalax.0001s0021, Kalax.0001s0084, Kalax.0001s0095, Kalax.0001s0105, Kalax.0001s0140, Kalax.0001s0155, Kalax.0001s0238, Kalax.0001s0279, Kalax.0002s0075, Kalax.0002s0153, Kalax.0002s0154, Kalax.0002s0240, Kalax.0002s0318, Kalax.0003s0031, Kalax.0003s0035, Kalax.0003s0239, Kalax.0004s0021, Kalax.0004s0050, Kalax.0004s0071, Kalax.0004s0175, Kalax.0004s0202, Kalax.0004s0254, Kalax.0005s0007, Kalax.0005s0047, Kalax.0005s0126,
Kalax.0005s0157, Kalax.0005s0284, Kalax.0005s0302, Kalax.0006s0001, Kalax.0006s0108, Kalax.0006s0109, Kalax.0006s0155, Kalax.0006s0244, Kalax.0006s0259, Kalax.0007s0028, Kalax.0007s0135, Kalax.0007s0142, Kalax.0007s0165, Kalax.0007s0167, Kalax.0008s0103, Kalax.0008s0172, Kalax.0008s0200, Kalax.0009s0025, Kalax.0009s0119, Kalax.0009s0172, Kalax.0009s0179, Kalax.0009s0182, Kalax.0009s0206, Kalax.0010s0118, Kalax.0010s0136,
Kalax.0011s0067, Kalax.0011s0198, Kalax.0012s0169, Kalax.0012s0178, Kalax.0013s0074, Kalax.0013s0088, Kalax.0013s0093, Kalax.0013s0167, Kalax.0013s0191, Kalax.0013s0244, Kalax.0014s0111, Kalax.0014s0121, Kalax.0014s0188, Kalax.0015s0045, Kalax.0015s0160, Kalax.0015s0198, Kalax.0016s0018, Kalax.0016s0024, Kalax.0016s0037, Kalax.0016s0069, Kalax.0016s0086, Kalax.0016s0123, Kalax.0016s0156, Kalax.0016s0210, Kalax.0017s0051,
Kalax.0017s0082, Kalax.0017s0083, Kalax.0017s0139, Kalax.0017s0165, Kalax.0018s0062, Kalax.0019s0165, Kalax.0020s0048, Kalax.0020s0049, Kalax.0020s0149, Kalax.0021s0012, Kalax.0022s0146, Kalax.0024s0025, Kalax.0024s0156, Kalax.0024s0160, Kalax.0024s0181, Kalax.0025s0040, Kalax.0026s0016, Kalax.0026s0105, Kalax.0026s0176, Kalax.0027s0070, Kalax.0027s0122, Kalax.0027s0154, Kalax.0028s0076, Kalax.0028s0113, Kalax.0028s0138,
Kalax.0028s0194, Kalax.0029s0063, Kalax.0030s0023, Kalax.0030s0031, Kalax.0030s0099, Kalax.0030s0100, Kalax.0031s0021, Kalax.0031s0077, Kalax.0031s0117, Kalax.0032s0001, Kalax.0032s0026, Kalax.0032s0158, Kalax.0033s0116, Kalax.0033s0124, Kalax.0034s0017, Kalax.0034s0018, Kalax.0034s0022, Kalax.0034s0038, Kalax.0034s0044, Kalax.0034s0123, Kalax.0034s0135, Kalax.0035s0014, Kalax.0035s0026, Kalax.0035s0032, Kalax.0035s0065,
Kalax.0035s0068, Kalax.0035s0075, Kalax.0035s0115, Kalax.0036s0113, Kalax.0036s0115, Kalax.0036s0116, Kalax.0037s0091, Kalax.0038s0003, Kalax.0038s0041, Kalax.0038s0044, Kalax.0038s0095, Kalax.0038s0097, Kalax.0038s0115, Kalax.0039s0104, Kalax.0039s0142, Kalax.0039s0144, Kalax.0039s0157, Kalax.0039s0174, Kalax.0040s0069, Kalax.0041s0044, Kalax.0041s0073, Kalax.0041s0076, Kalax.0041s0095, Kalax.0041s0123, Kalax.0042s0017,
Kalax.0042s0030, Kalax.0042s0111, Kalax.0043s0135, Kalax.0044s0038, Kalax.0044s0069, Kalax.0044s0080, Kalax.0044s0137, Kalax.0045s0014, Kalax.0046s0085, Kalax.0046s0098, Kalax.0047s0039, Kalax.0047s0082, Kalax.0048s0038, Kalax.0049s0149, Kalax.0050s0005, Kalax.0050s0081, Kalax.0051s0072, Kalax.0052s0065, Kalax.0053s0066, Kalax.0053s0068, Kalax.0053s0069, Kalax.0053s0078, Kalax.0053s0115, Kalax.0053s0147, Kalax.0054s0075,
Kalax.0055s0030, Kalax.0055s0122, Kalax.0056s0001, Kalax.0057s0035, Kalax.0057s0084, Kalax.0059s0011, Kalax.0060s0080, Kalax.0060s0113, Kalax.0061s0105, Kalax.0062s0049, Kalax.0062s0076, Kalax.0063s0102, Kalax.0064s0081, Kalax.0064s0121, Kalax.0065s0006, Kalax.0065s0010, Kalax.0065s0014, Kalax.0065s0049, Kalax.0065s0086, Kalax.0066s0046, Kalax.0066s0081, Kalax.0067s0069, Kalax.0067s0092, Kalax.0068s0004, Kalax.0068s0027,
Kalax.0069s0106, Kalax.0071s0032, Kalax.0072s0012, Kalax.0073s0040, Kalax.0073s0069, Kalax.0073s0076, Kalax.0073s0078, Kalax.0073s0102, Kalax.0074s0011, Kalax.0075s0029, Kalax.0075s0045, Kalax.0075s0071, Kalax.0076s0009, Kalax.0076s0085, Kalax.0077s0083, Kalax.0078s0031, Kalax.0078s0059, Kalax.0079s0021, Kalax.0080s0064, Kalax.0081s0031, Kalax.0081s0043, Kalax.0081s0049, Kalax.0081s0055, Kalax.0082s0025, Kalax.0082s0055,
Kalax.0082s0084, Kalax.0084s0032, Kalax.0084s0042, Kalax.0084s0080, Kalax.0085s0042, Kalax.0085s0076, Kalax.0085s0077, Kalax.0085s0107, Kalax.0086s0051, Kalax.0088s0023, Kalax.0090s0044, Kalax.0090s0048, Kalax.0091s0071, Kalax.0092s0001, Kalax.0092s0002, Kalax.0092s0036, Kalax.0093s0064, Kalax.0093s0072, Kalax.0094s0011, Kalax.0094s0040, Kalax.0095s0035, Kalax.0095s0049, Kalax.0096s0026, Kalax.0096s0075, Kalax.0102s0077,
Kalax.0102s0080, Kalax.0103s0004, Kalax.0103s0067, Kalax.0104s0050, Kalax.0104s0065, Kalax.0105s0031, Kalax.0105s0036, Kalax.0108s0006, Kalax.0108s0026, Kalax.0109s0020, Kalax.0109s0032, Kalax.0109s0108, Kalax.0109s0109, Kalax.0110s0025, Kalax.0110s0055, Kalax.0111s0068, Kalax.0112s0066, Kalax.0114s0059, Kalax.0114s0083, Kalax.0115s0059, Kalax.0115s0090, Kalax.0117s0019, Kalax.0117s0084, Kalax.0118s0068, Kalax.0119s0028,
Kalax.0122s0007, Kalax.0123s0030, Kalax.0124s0022, Kalax.0126s0031, Kalax.0128s0038, Kalax.0129s0021, Kalax.0130s0067, Kalax.0130s0072, Kalax.0130s0073, Kalax.0130s0102, Kalax.0132s0016, Kalax.0132s0084, Kalax.0134s0003, Kalax.0135s0062, Kalax.0136s0016, Kalax.0136s0098, Kalax.0136s0099, Kalax.0136s0112, Kalax.0136s0113, Kalax.0137s0034, Kalax.0137s0073, Kalax.0144s0029, Kalax.0144s0032, Kalax.0146s0072, Kalax.0150s0011,
Kalax.0151s0023, Kalax.0151s0049, Kalax.0151s0059, Kalax.0152s0094, Kalax.0153s0010, Kalax.0153s0020, Kalax.0154s0005, Kalax.0154s0058, Kalax.0155s0031, Kalax.0155s0037, Kalax.0155s0054, Kalax.0156s0038, Kalax.0156s0070, Kalax.0158s0020, Kalax.0158s0037, Kalax.0158s0043, Kalax.0160s0034, Kalax.0160s0050, Kalax.0161s0020, Kalax.0161s0028, Kalax.0162s0031, Kalax.0162s0055, Kalax.0162s0074, Kalax.0164s0032, Kalax.0164s0033,
Kalax.0168s0042, Kalax.0168s0049, Kalax.0169s0005, Kalax.0169s0017, Kalax.0170s0062, Kalax.0173s0013, Kalax.0174s0058, Kalax.0178s0004, Kalax.0179s0064, Kalax.0179s0065, Kalax.0179s0066, Kalax.0180s0054, Kalax.0181s0012, Kalax.0181s0045, Kalax.0182s0034, Kalax.0184s0003, Kalax.0185s0023, Kalax.0185s0024, Kalax.0186s0004, Kalax.0187s0003, Kalax.0188s0001, Kalax.0189s0006, Kalax.0189s0040, Kalax.0193s0068, Kalax.0194s0005,
Kalax.0195s0001, Kalax.0195s0072, Kalax.0199s0011, Kalax.0200s0024, Kalax.0204s0057, Kalax.0205s0001, Kalax.0207s0015, Kalax.0208s0022, Kalax.0208s0030, Kalax.0210s0025, Kalax.0211s0001, Kalax.0211s0009, Kalax.0211s0016, Kalax.0212s0017, Kalax.0217s0001, Kalax.0217s0003, Kalax.0217s0015, Kalax.0217s0039, Kalax.0217s0063, Kalax.0218s0010, Kalax.0218s0069, Kalax.0220s0028, Kalax.0224s0021, Kalax.0224s0032, Kalax.0224s0036,
Kalax.0225s0043, Kalax.0227s0023, Kalax.0228s0012, Kalax.0228s0023, Kalax.0229s0020, Kalax.0234s0044, Kalax.0236s0005, Kalax.0236s0039, Kalax.0237s0052, Kalax.0239s0017, Kalax.0241s0022, Kalax.0241s0039, Kalax.0241s0050, Kalax.0247s0039, Kalax.0249s0022, Kalax.0249s0046, Kalax.0249s0048, Kalax.0250s0016, Kalax.0252s0010, Kalax.0252s0039, Kalax.0255s0021, Kalax.0258s0008, Kalax.0258s0013, Kalax.0259s0012, Kalax.0261s0032,
Kalax.0263s0008, Kalax.0263s0019, Kalax.0263s0030, Kalax.0265s0013, Kalax.0266s0038, Kalax.0267s0030, Kalax.0267s0043, Kalax.0270s0006, Kalax.0270s0009, Kalax.0271s0002, Kalax.0273s0048, Kalax.0275s0039, Kalax.0275s0045, Kalax.0277s0004, Kalax.0277s0042, Kalax.0277s0052, Kalax.0278s0001, Kalax.0280s0004, Kalax.0281s0030, Kalax.0285s0040, Kalax.0287s0002, Kalax.0288s0026, Kalax.0288s0027, Kalax.0291s0023, Kalax.0294s0015,
Kalax.0294s0016, Kalax.0295s0017, Kalax.0297s0002, Kalax.0298s0055, Kalax.0298s0056, Kalax.0301s0022, Kalax.0305s0036, Kalax.0306s0019, Kalax.0308s0034, Kalax.0310s0057, Kalax.0310s0059, Kalax.0311s0052, Kalax.0318s0004, Kalax.0319s0051, Kalax.0319s0052, Kalax.0321s0024, Kalax.0322s0014, Kalax.0322s0017, Kalax.0322s0020, Kalax.0322s0035, Kalax.0322s0043, Kalax.0328s0007, Kalax.0332s0001, Kalax.0332s0004, Kalax.0332s0019,
Kalax.0334s0036, Kalax.0334s0042, Kalax.0336s0018, Kalax.0340s0029, Kalax.0340s0031, Kalax.0341s0016, Kalax.0342s0034, Kalax.0343s0015, Kalax.0347s0041, Kalax.0349s0005, Kalax.0349s0006, Kalax.0349s0007, Kalax.0352s0055, Kalax.0353s0003, Kalax.0353s0009, Kalax.0354s0021, Kalax.0360s0046, Kalax.0360s0053, Kalax.0363s0012, Kalax.0363s0013, Kalax.0364s0013, Kalax.0365s0007, Kalax.0368s0008, Kalax.0373s0009, Kalax.0375s0016,
Kalax.0375s0050, Kalax.0375s0052, Kalax.0377s0008, Kalax.0377s0034, Kalax.0377s0040, Kalax.0379s0019, Kalax.0382s0030, Kalax.0383s0027, Kalax.0385s0030, Kalax.0387s0020, Kalax.0393s0039, Kalax.0395s0018, Kalax.0397s0018, Kalax.0403s0040, Kalax.0406s0002, Kalax.0409s0023, Kalax.0409s0035, Kalax.0410s0037, Kalax.0412s0021, Kalax.0412s0022, Kalax.0418s0042, Kalax.0418s0043, Kalax.0421s0022, Kalax.0422s0005, Kalax.0422s0007,
Kalax.0423s0006, Kalax.0423s0010, Kalax.0426s0021, Kalax.0428s0010, Kalax.0428s0011, Kalax.0429s0025, Kalax.0429s0026, Kalax.0438s0017, Kalax.0440s0006, Kalax.0441s0034, Kalax.0442s0031, Kalax.0442s0035, Kalax.0442s0036, Kalax.0450s0005, Kalax.0450s0007, Kalax.0450s0040, Kalax.0452s0035, Kalax.0453s0008, Kalax.0455s0018, Kalax.0455s0019, Kalax.0457s0005, Kalax.0458s0008, Kalax.0459s0006, Kalax.0459s0015, Kalax.0460s0024,
Kalax.0462s0014, Kalax.0463s0024, Kalax.0468s0004, Kalax.0468s0016, Kalax.0472s0004, Kalax.0472s0016, Kalax.0473s0019, Kalax.0475s0006, Kalax.0478s0019, Kalax.0480s0016, Kalax.0481s0007, Kalax.0483s0013, Kalax.0489s0006, Kalax.0491s0016, Kalax.0492s0045, Kalax.0492s0046, Kalax.0494s0011, Kalax.0494s0012, Kalax.0495s0030, Kalax.0496s0023, Kalax.0497s0005, Kalax.0498s0020, Kalax.0505s0011, Kalax.0506s0005, Kalax.0512s0007,
Kalax.0512s0009, Kalax.0512s0010, Kalax.0516s0028, Kalax.0518s0013, Kalax.0522s0005, Kalax.0522s0006, Kalax.0522s0021, Kalax.0523s0013, Kalax.0524s0006, Kalax.0538s0008, Kalax.0538s0015, Kalax.0540s0019, Kalax.0544s0031, Kalax.0547s0006, Kalax.0554s0001, Kalax.0554s0003, Kalax.0555s0007, Kalax.0558s0006, Kalax.0558s0007, Kalax.0562s0016, Kalax.0565s0022, Kalax.0566s0030, Kalax.0572s0011, Kalax.0573s0008, Kalax.0591s0005,
Kalax.0592s0013, Kalax.0596s0003, Kalax.0596s0017, Kalax.0602s0021, Kalax.0605s0011, Kalax.0606s0008, Kalax.0610s0004, Kalax.0614s0004, Kalax.0637s0016, Kalax.0640s0003, Kalax.0646s0028, Kalax.0647s0013, Kalax.0651s0018, Kalax.0653s0007, Kalax.0653s0014, Kalax.0653s0017, Kalax.0654s0012, Kalax.0654s0021, Kalax.0655s0006, Kalax.0659s0014, Kalax.0659s0018, Kalax.0661s0013, Kalax.0661s0015, Kalax.0661s0030, Kalax.0661s0031,
Kalax.0669s0024, Kalax.0670s0001, Kalax.0670s0024, Kalax.0672s0025, Kalax.0672s0026, Kalax.0677s0012, Kalax.0682s0019, Kalax.0685s0023, Kalax.0687s0015, Kalax.0688s0002, Kalax.0696s0003, Kalax.0700s0002, Kalax.0705s0015, Kalax.0707s0012, Kalax.0709s0010, Kalax.0710s0027, Kalax.0711s0024, Kalax.0713s0015, Kalax.0719s0001, Kalax.0720s0018, Kalax.0722s0004, Kalax.0722s0015, Kalax.0724s0003, Kalax.0732s0010, Kalax.0733s0003,
Kalax.0734s0012, Kalax.0740s0005, Kalax.0744s0009, Kalax.0749s0004, Kalax.0749s0007, Kalax.0750s0002, Kalax.0752s0032, Kalax.0752s0033, Kalax.0754s0012, Kalax.0756s0004, Kalax.0760s0006, Kalax.0764s0008, Kalax.0780s0006, Kalax.0794s0004, Kalax.0794s0013, Kalax.0798s0008, Kalax.0801s0012, Kalax.0803s0011, Kalax.0807s0015, Kalax.0810s0002, Kalax.0811s0011, Kalax.0818s0012, Kalax.0819s0002, Kalax.0820s0015, Kalax.0839s0004,
Kalax.0849s0009, Kalax.0850s0010, Kalax.0856s0015, Kalax.0858s0011, Kalax.0875s0005, Kalax.0875s0018, Kalax.0899s0001, Kalax.0899s0005, Kalax.0905s0008, Kalax.0905s0016, Kalax.0907s0016, Kalax.0913s0006, Kalax.0948s0001, Kalax.0949s0014, Kalax.0953s0008, Kalax.0955s0016, Kalax.0958s0002, Kalax.0958s0004, Kalax.0964s0007, Kalax.0965s0002, Kalax.0970s0005, Kalax.0973s0009, Kalax.0984s0002, Kalax.0989s0005, Kalax.1004s0007,
Kalax.1015s0001, Kalax.1030s0004, Kalax.1037s0001, Kalax.1052s0012, Kalax.1064s0007, Kalax.1078s0008, Kalax.1080s0012, Kalax.1081s0016, Kalax.1083s0006, Kalax.1085s0007, Kalax.1091s0011, Kalax.1091s0012, Kalax.1092s0015, Kalax.1113s0007, Kalax.1114s0008, Kalax.1126s0001, Kalax.1137s0003, Kalax.1137s0006, Kalax.1151s0003, Kalax.1163s0001, Kalax.1180s0009, Kalax.1183s0007, Kalax.1183s0008, Kalax.1185s0003, Kalax.1186s0006,
Kalax.1208s0006, Kalax.1211s0002, Kalax.1218s0007, Kalax.1234s0002, Kalax.1249s0008, Kalax.1270s0010, Kalax.1278s0002, Kalax.1280s0002, Kalax.1282s0003, Kalax.1297s0005, Kalax.1305s0002, Kalax.1325s0006, Kalax.1327s0004, Kalax.1347s0003, Kalax.1365s0003, Kalax.1365s0004, Kalax.1374s0004, Kalax.1392s0004, Kalax.1394s0001, Kalax.1411s0006, Kalax.1423s0002, Kalax.1430s0013, Kalax.1438s0001, Kalax.1449s0007, Kalax.1454s0003,
Kalax.1476s0004, Kalax.1486s0002, Kalax.1493s0001, Kalax.1497s0005, Kalax.1507s0003, Kalax.1507s0006, Kalax.1549s0002, Kalax.1578s0001, Kalax.1579s0001, Kalax.1582s0001, Kalax.1588s0001, Kalax.1588s0004, Kalax.1589s0003, Kalax.1607s0002, Kalax.1612s0001, Kalax.1690s0002, Kalax.1691s0001, Kalax.1724s0003, Kalax.1835s0002, Kalax.1924s0003, Kalax.2016s0001, Kalax.2575s0001
